Lysosome - Xenopus laevis (African clawed frog)
KEGG pathway xla04142
Organism: Xenopus laevis (African clawed frog) (Eukaryotes > Animals > Amphibians > Anura)
Genes are placed on KEGG's reference pathway by orthology. The organism may not use every step.
Class: Cellular Processes > Transport and catabolism

Lysosomes are membrane-delimited organelles in animal cells serving as the cell's main digestive compartment to which all sorts of macromolecules are delivered for degradation. They contain more than 40 hydrolases in an acidic environment (pH of about 5). After synthesis in the ER, lysosomal enzymes are decorated with mannose-6-phosphate residues, which are recognized by mannose-6-phosphate receptors in the trans-Golgi network. They are packaged into clathrin-coated vesicles and are transported to late endosomes. Substances for digestion are acquired by the lysosomes via a series of processes including endocytosis, phagocytosis, and autophagy.

## Genes
- cd63l.L (100036800): uncharacterized protein LOC100036800 [K06497]
- ap1b1.S (100036849): adaptor related protein complex 1 subunit beta 1 S homeolog [K12392]
- arsa.2.L (100036898): LOW QUALITY PROTEIN: arylsulfatase A [K01134; EC 3.1.6.8]
- ctsh.L (100036949): cathepsin H [K01368; EC 3.4.22.27]
- ppt1.S (100036952): palmitoyl-protein thioesterase 1 isoform X1 [K01074; EC 3.1.2.22]
- ppt1.L (100037210): palmitoyl-protein thioesterase 1 L homeolog precursor [K01074; EC 3.1.2.22]
- ctsk.L (100127265): cathepsin K L homeolog precursor [K01371; EC 3.4.22.38]
- hexb.L (100158266): beta-hexosaminidase subunit beta isoform X1 [K12373; EC 3.2.1.52]
- acp2.S (100158274): lysosomal acid phosphatase S homeolog precursor [K14410; EC 3.1.3.2]
- sort1.S (100158281): sortilin 1 S homeolog precursor [K12388]
- cln5.L (100158286): ceroid-lipofuscinosis neuronal protein 5 [K12390]
- laptm4b.L (100158325): uncharacterized protein LOC100158325 [K12387]
- slc17a5.S (100158341): solute carrier family 17 member 5 S homeolog [K12301]
- glb1l.L (100158367): galactosidase beta 1 like L homeolog precursor [K12309; EC 3.2.1.23]
- hyal2.L (100337508): hyaluronidase 2 L homeolog precursor [K01197; EC 3.2.1.35]
- atp6ap1.L (100337617): ATPase, H+ transporting, lysosomal accessory protein 1, gene 1 L homeolog precursor [K03662]
- ap3d1.S (100380957): AP-3 complex subunit delta-1 [K12396]
- atp6v1h.S (108695292): V-type proton ATPase subunit H [K02144]
- laptm4b.S (108695399): lysosomal-associated transmembrane protein 4B [K12387]
- hgsnatl.L (108695792): heparan-alpha-glucosaminide N-acetyltransferase [K10532; EC 2.3.1.78]
- tcirg1.L (108696325): V-type proton ATPase 116 kDa subunit a3 [K02154]
- gzmh.L (108696664): trypsin V-A [K01319; EC 3.4.21.20]
- atp6ap1.2.L (108698079): V-type proton ATPase subunit S1 [K03662]
- abca2.L (108698149): ATP-binding cassette sub-family A member 2 isoform X1 [K05642]
- ids.L (108698425): iduronate 2-sulfatase [K01136; EC 3.1.6.13]
- 108699062: cathepsin S [K01368; EC 3.4.22.27]
- 108699063: procathepsin L [K01368; EC 3.4.22.27]
- ctso.L (108699249): cathepsin O isoform X1 [K01374; EC 3.4.22.42]
- 108699333: procathepsin L [K01368; EC 3.4.22.27]
- 108699334: cathepsin S [K01368; EC 3.4.22.27]
- 108699348: cathepsin K [K01371; EC 3.4.22.38]
- 108699349: cathepsin K [K01371; EC 3.4.22.38]
- ctss.2l.L (108699410): cathepsin S [K01368; EC 3.4.22.27]
- lgmn.S (108699819): legumain [K01369; EC 3.4.22.34]
- 108700331: cathepsin S [K01368; EC 3.4.22.27]
- 108700332: cathepsin S [K01368; EC 3.4.22.27]
- 108700335: cathepsin S [K01368; EC 3.4.22.27]
- 108700336: cathepsin S [K01368; EC 3.4.22.27]
- ctsk.S (108700337): cathepsin K [K01371; EC 3.4.22.38]
- arsg.L (108701202): arylsulfatase G [K12381; EC 3.1.6.-]
- litafd.L (108701517): LITAF domain-containing protein [K19363]
- litaf.L (108701526): lipopolysaccharide-induced tumor necrosis factor-alpha factor homolog [K19363]
- atp6v0a1.S (108702456): V-type proton ATPase 116 kDa subunit a1 isoform X1 [K02154]
- gga3.S (108702815): ADP-ribosylation factor-binding protein GGA3 isoform X1 [K12404]
- litafd.S (108703100): LITAF domain-containing protein [K19363]
- atp6v0c.S (108703175): V-type proton ATPase 16 kDa proteolipid subunit [K02155]
- 108703274: lysosomal alpha-glucosidase [K12316; EC 3.2.1.20]
- ap1s1.S (108703509): AP-1 complex subunit sigma-1A isoform X1 [K12394]
- slc17a5.L (108704163): sialin [K12301]
- aga.S (108704291): N(4)-(beta-N-acetylglucosaminyl)-L-asparaginase- like [K01444; EC 3.5.1.26]
- hexb.S (108705351): beta-hexosaminidase subunit beta [K12373; EC 3.2.1.52]
- ctsw.2.L (108705472): cathepsin W [K08569; EC 3.4.22.-]
- ctsw.L (108705476): cathepsin W [K08569; EC 3.4.22.-]
- ap1g2.S (108707022): AP-1 complex subunit gamma-1 isoform X1 [K12391]
- 108707079: lysosomal-associated transmembrane protein [K12387]
- cltcl1.S (108707125): clathrin heavy chain 1 isoform X1 [K04646]
- wdr7.S (108707330): WD repeat-containing protein 7 isoform X2 [K24738]
- ap1s2.L (108707923): AP-1 complex subunit sigma-2 isoform X1 [K12394]
- nagpa.L (108708030): N-acetylglucosamine-1-phosphodiester alpha-N-acetylglucosaminidase [K01125; EC 3.1.4.45]
- ap4b1.L (108708166): AP-4 complex subunit beta-1 isoform X1 [K12401]
- laptm5.L (108708220): lysosomal-associated transmembrane protein 5 isoform X1 [K12387]
- gusb.L (108708332): beta-glucuronidase isoform X1 [K01195; EC 3.2.1.31]
- slc11a2.L (108708604): natural resistance-associated macrophage protein 2 isoform X4 [K21398]
- smpd1.L (108708792): sphingomyelin phosphodiesterase [K12350; EC 3.1.4.12]
- slc11a2.S (108708997): natural resistance-associated macrophage protein 2 isoform X1 [K21398]
- laptm5.S (108709563): lysosomal-associated transmembrane protein 5 isoform X1 [K12387]
- cltc.S (108709605): clathrin heavy chain 1 isoform X4 [K04646]
- gusb.S (108709643): beta-glucuronidase isoform X1 [K01195; EC 3.2.1.31]
- ctsc.S (108710023): dipeptidyl peptidase 1 [K01275; EC 3.4.14.1]
- ap3b2.L (108710286): AP-3 complex subunit beta-2 isoform X1 [K12397]
- gnptab.L (108711016): N-acetylglucosamine-1-phosphotransferase subunits alpha/beta [K08239; EC 2.7.8.17]
- gns.L (108711078): N-acetylglucosamine-6-sulfatase isoform X1 [K01137; EC 3.1.6.14]
- hyal4.L (108711150): hyaluronidase-1 [K01197; EC 3.2.1.35]
- 108711337: LOW QUALITY PROTEIN: ervatamin-C-like [K01365; EC 3.4.22.15]
- dmxl2.L (108711393): dmX-like protein 2 isoform X1 [K24155]
- ap3m2.L (108711630): AP-3 complex subunit mu-2 [K12398]
- man2b1.L (108711713): lysosomal alpha-mannosidase [K12311; EC 3.2.1.24]
- hgsnat.L (108712227): heparan-alpha-glucosaminide N-acetyltransferase isoform X1 [K10532; EC 2.3.1.78]
- ap1m1.L (108712381): AP-1 complex subunit mu-1 [K12393]
- 108712486: cathepsin E isoform X1 [K01382; EC 3.4.23.34]
- 108712507: AP-1 complex subunit mu-2-like [K12393]
- entpd4.S (108712719): ectonucleoside triphosphate diphosphohydrolase 4 isoform X1 [K12305; EC 3.6.1.6]
- ap3d1.L (108712874): AP-3 complex subunit delta-1 [K12396]
- dmxl2.S (108712915): dmX-like protein 2 isoform X1 [K24155]
- ap4e1.S (108712917): AP-4 complex subunit epsilon-1 [K12400]
- 108712967: AP-3 complex subunit beta-2 isoform X4 [K12397]
- gnptab.S (108713209): N-acetylglucosamine-1-phosphotransferase subunits alpha/beta [K08239; EC 2.7.8.17]
- ctsf.L (108713957): cathepsin F [K01373; EC 3.4.22.41]
- pla2g15.L (108713973): phospholipase A2 group XV isoform X4 [K06129; EC 3.1.1.5]
- gga1.L (108714554): ADP-ribosylation factor-binding protein GGA1 [K12404]
- hyal1.L (108714598): hyaluronidase-1 [K01197; EC 3.2.1.35]
- ap1b1.L (108715409): AP-1 complex subunit beta-1 [K12392]
- ap1g1.S (108715415): AP-1 complex subunit gamma-1 isoform X1 [K12391]
- dnase2b.S (108715496): deoxyribonuclease-2-beta [K01158; EC 3.1.22.1]
- atp6v0b.S (108715574): V-type proton ATPase 21 kDa proteolipid subunit [K03661]
- cltcl1.L (108716047): clathrin heavy chain 1 isoform X1 [K04646]
- lamp3.L (108716355): lysosomal-associated membrane protein 3 [K06562]
- naglu.L (108716525): alpha-N-acetylglucosaminidase [K01205; EC 3.2.1.50]
- atp6v0a2.L (108716527): V-type proton ATPase 116 kDa subunit a2 [K02154]
- igf2r.L (108716664): cation-independent mannose-6-phosphate receptor [K06564]
- abcb9.L (108716685): ATP-binding cassette sub-family B member 9 isoform X1 [K05656]
- ncoa7.L (108716764): nuclear receptor coactivator 7 isoform X1 [K25442]
- arsa.L (108716811): arylsulfatase A-like [K01134; EC 3.1.6.8]
- cd164.L (108716837): CD164 antigen [K06546]
- XB5954440.L (108716938): major facilitator superfamily domain-containing protein 8-like [K12307]
- ap1s3.L (108717084): AP-1 complex subunit sigma-3 isoform X1 [K12395]
- dmxl1.L (108717339): dmX-like protein 1 isoform X4 [K24155]
- ap3s1.L (108717342): AP-3 complex subunit sigma-1 isoform X1 [K12399]
- arsb.L (108717994): arylsulfatase B [K01135; EC 3.1.6.12]
- 108718085: lysosomal-associated membrane protein 3 [K06562]
- npc1.L (108719222): NPC intracellular cholesterol transporter 1 [K12385]
- ctsv.S (113939961): cathepsin L-like precursor [K01365; EC 3.4.22.15]
- ctse.L (373572): cathepsin E-A precursor [K01382; EC 3.4.23.34]
- ctse.S (373573): cathepsin E-B precursor [K01382; EC 3.4.23.34]
- ap1g2.L (379225): adaptor related protein complex 1 subunit gamma 2 L homeolog [K12391]
- ctsb.S (379257): cathepsin B precursor [K01363; EC 3.4.22.1]
- psap.S (379512): uncharacterized protein LOC379512 precursor [K12382]
- lgmn.L (379601): legumain L homeolog precursor [K01369; EC 3.4.22.34]
- ppt2.L (379689): lysosomal thioesterase PPT2-A precursor [K01074; EC 3.1.2.22]
- scarb2.L (379798): scavenger receptor class B member 2 L homeolog [K12384]
- ap3s1.S (379829): adaptor related protein complex 3 subunit sigma 1 S homeolog [K12399]
- atp6v0d1.L (379892): ATPase, H+ transporting, lysosomal 38kDa, V0 subunit d1 L homeolog [K02146]
- gns.S (379953): glucosamine (N-acetyl)-6-sulfatase S homeolog [K01137; EC 3.1.6.14]
- atp6v0a1.L (379986): V-type proton ATPase 116 kDa subunit a1 isoform X1 [K02154]
- ctsb.L (380102): uncharacterized protein LOC380102 precursor [K01363; EC 3.4.22.1]
- ctsc.L (380203): cathepsin C L homeolog precursor [K01275; EC 3.4.14.1]
- cd63.S (380212): CD63 molecule S homeolog [K06497]
- hyal2.S (380470): hyaluronidase 2 S homeolog precursor [K01197; EC 3.2.1.35]
- ctss.L (380516): cathepsin S precursor [K01368; EC 3.4.22.27]
- m6pr.L (380564): mannose-6-phosphate receptor (cation dependent) L homeolog precursor [K10089]
- atp6ap1.2.S (398013): ATPase, H+ transporting, lysosomal accessory protein 1, gene 2 S homeolog precursor [K03662]
- spam1.L (398285): sperm adhesion molecule 1 (PH-20 hyaluronidase, zona pellucida binding) L homeolog [K01197; EC 3.2.1.35]
- cd63.L (398555): CD63 molecule L homeolog [K06497]
- atp6v0c.L (398647): ATPase, H+ transporting, lysosomal 16kDa, V0 subunit c L homeolog [K02155]
- fuca2.L (398801): alpha-L-fucosidase 2 L homeolog precursor [K01206; EC 3.2.1.51]
- atp6v0a4.L (398897): ATPase H+ transporting V0 subunit a4 L homeolog [K02154]
- cltb.L (398898): clathrin, light chain B L homeolog [K04645]
- ctsk.4.L (398927): cathepsin S [K01368; EC 3.4.22.27]
- npc2.S (398947): uncharacterized protein LOC398947 precursor [K13443]
- napsa.L (398994): napsin A aspartic peptidase L homeolog precursor [K01379; EC 3.4.23.5]
- ap1s1.L (399079): adaptor related protein complex 1 subunit sigma 1 L homeolog [K12394]
- fuca1.S (399225): tissue alpha-L-fucosidase [K01206; EC 3.2.1.51]
- ap1g1.L (399243): adaptor related protein complex 1 gamma 1 subunit [K12391]
- tpp1.L (414505): tripeptidyl peptidase I L homeolog precursor [K01279; EC 3.4.14.9]
- npc2.L (414558): uncharacterized protein LOC414558 precursor [K13443]
- ctns.L (431937): cystinosin, lysosomal cystine transporter L homeolog precursor [K12386]
- ap1m2.S (431991): uncharacterized protein LOC431991 [K12393]
- fuca1.L (432087): alpha-L-fucosidase 1 L homeolog precursor [K01206; EC 3.2.1.51]
- ctsz.L (432187): uncharacterized protein LOC432187 precursor [K08568; EC 3.4.18.1]
- sumf1.L (432261): formylglycine-generating enzyme [K13444; EC 1.8.3.7]
- acp5.S (432322): acid phosphatase 5, tartrate resistant S homeolog precursor [K14379; EC 3.1.3.2]
- naga.S (443592): N-acetylgalactosaminidase, alpha- S homeolog precursor [K01204; EC 3.2.1.49]
- ap1s3.S (443609): adaptor related protein complex 1 subunit sigma 3 S homeolog [K12395]
- ctss.2l.S (443661): cathepsin S isoform X1 [K01368; EC 3.4.22.27]
- ap3b2.S (443663): AP-3 complex subunit beta-1 isoform X1 [K12397]
- ctsd.S (443721): cathepsin D precursor [K01379; EC 3.4.23.5]
- 443722: cathepsin S [K01368; EC 3.4.22.27]
- ap3b1.L (443724): adaptor related protein complex 3 subunit beta 1 L homeolog [K12397]
- naga.L (443753): alpha-N-acetylgalactosaminidase [K01204; EC 3.2.1.49]
- MGC82347 (443829): MGC82347 protein precursor [K01379; EC 3.4.23.5]
- gga1.S (444026): ADP-ribosylation factor-binding protein GGA1 isoform X1 [K12404]
- mfsd8.L (444062): major facilitator superfamily domain-containing protein 8 [K12307]
- acp2.l (444090): lysosomal acid phosphatase L homeolog [K14410; EC 3.1.3.2]
- mcoln1.L (444113): mucolipin TRP cation channel 1 L homeolog [K04992]
- ctsl.L (444163): cathepsin L L homeolog [K01365; EC 3.4.22.15]
- laptm4a.S (444201): lysosomal-associated protein transmembrane 4 alpha S homeolog [K12387]
- ppt2l.L (444228): lysosomal thioesterase PPT2-B precursor [K01074; EC 3.1.2.22]
- cltc.L (444287): clathrin, heavy chain (Hc) L homeolog [K04646]
- acp5.L (444356): acid phosphatase 5, tartrate resistant L homeolog precursor [K14379; EC 3.1.3.2]
- neu1.L (444511): neuraminidase 1 (lysosomal sialidase) L homeolog [K01186; EC 3.2.1.18]
- gm2a.S (444713): GM2 ganglioside activator S homeolog precursor [K12383]
- gnptg.L (446283): N-acetylglucosamine-1-phosphate transferase subunit gamma L homeolog precursor [K10087]
- cln3.L (446498): ceroid-lipofuscinosis, neuronal 3 L homeolog [K12389]
- ctss.S (446505): cathepsin S [K01368; EC 3.4.22.27]
- dnase2.L (446506): deoxyribonuclease II, lysosomal L homeolog precursor [K01158; EC 3.1.22.1]
- cltb.S (446523): clathrin, light chain B S homeolog [K04645]
- ap4m1.S (446550): adaptor related protein complex 4 subunit mu 1 S homeolog [K12402]
- meak7.L (446554): MTOR-associated protein MEAK7 [K27947]
- ap1m2.L (446701): adaptor related protein complex 1 subunit mu 2 L homeolog [K12393]
- idua.L (446866): alpha-L-iduronidase L homeolog [K01217; EC 3.2.1.76]
- lamp1.L (446877): lysosomal-associated membrane protein 1 L homeolog precursor [K06528]
- galc.L (446948): galactocerebrosidase isoform X2 [K01202; EC 3.2.1.46]
- manba.L (447024): mannosidase, beta A, lysosomal L homeolog [K01192; EC 3.2.1.25]
- lamp1.S (447203): lysosomal-associated membrane protein 1 S homeolog precursor [K06528]
- arsa.S (447252): arylsulfatase A [K01134; EC 3.1.6.8]
- ctsv.L (447313): cathepsin L2 precursor [K01365; EC 3.4.22.15]
- asah1.L (447327): N-acylsphingosine amidohydrolase (acid ceramidase) 1 L homeolog precursor [K12348; EC 3.5.1.23]
- psap.L (447436): prosaposin (variant Gaucher disease and variant metachromatic leukodystrophy) L homeolog precursor [K12382]
- atp6v0d2.L (447489): ATPase, H+ transporting, lysosomal 38kDa, V0 subunit d2 L homeolog [K02146]
- atp6v0b.L (447565): ATPase, H+ transporting, lysosomal 21kDa, V0 subunit b L homeolog [K03661]
- gba1.L (447570): lysosomal acid glucosylceramidase [K01201; EC 3.2.1.45]
- lamp2.S (447742): lysosome-associated membrane glycoprotein 2 precursor [K06528]
- slc11a1.L (494699): solute carrier family 11 member 1 L homeolog [K12347]
- ctsz.S (494800): cathepsin Z precursor [K08568; EC 3.4.18.1]
- gzmh.S (494802): granzyme H S homeolog precursor [K01319; EC 3.4.21.20]
- ctsa.L (494810): cathepsin A L homeolog precursor [K13289; EC 3.4.16.5]
- LOC100493091.L (494858): lysosomal-associated transmembrane protein [K12387]
- scarb2.S (495077): uncharacterized protein LOC495077 [K12384]
- atp6ap1.S (495089): ATPase, H+ transporting, lysosomal accessory protein 1, gene 1 S homeolog [K03662]
- ap1s2.S (495185): adaptor related protein complex 1 subunit sigma 2 S homeolog [K12394]
- galns.L (495239): galactosamine (N-acetyl)-6-sulfatase L homeolog precursor [K01132; EC 3.1.6.4]
- entpd4.L (495422): ectonucleoside triphosphate diphosphohydrolase 4 L homeolog [K12305; EC 3.6.1.6]
- sgsh.L (495504): N-sulphoglucosamine sulphohydrolase [K01565; EC 3.10.1.1]
- laptm4a.L (496032): lysosomal-associated protein transmembrane 4 alpha L homeolog [K12387]
- ap3m2.S (496052): adaptor related protein complex 3 subunit mu 2 S homeolog [K12398]
- m6pr.S (496207): mannose-6-phosphate receptor (cation dependent) S homeolog [K10089]
- ap3s2.S (496244): adaptor related protein complex 3 subunit sigma 2 S homeolog [K12399]
- aga.L (496249): aspartylglucosaminidase L homeolog precursor [K01444; EC 3.5.1.26]
- lamp2.L (733384): lysosome-associated membrane glycoprotein 2 isoform X2 [K06528]
- atp6v1h.L (734359): ATPase, H+ transporting, lysosomal 50/57kDa, V1 subunit H L homeolog [K02144]
- clta.S (734389): clathrin light chain A S homeolog [K04644]
- pla2g15.S (734415): phospholipase A2 group XV S homeolog [K06129; EC 3.1.1.5]
- mcoln1.S (734471): uncharacterized protein LOC734471 [K04992]
- ap1m1.S (734499): adaptor related protein complex 1 subunit mu 1 S homeolog [K12393]
- gla.S (734749): galactosidase alpha S homeolog precursor [K01189; EC 3.2.1.22]
- lipa.L (734759): lysosomal acid lipase/cholesteryl ester hydrolase precursor [K01052; EC 3.1.1.13]
- ap4s1.L (734760): adaptor related protein complex 4, sigma 1 subunit L homeolog [K12403]
- litaf.S (734870): lipopolysaccharide-induced TNF factor S homeolog [K19363]
- gm2a.L (779153): GM2 ganglioside activator L homeolog precursor [K12383]
- clta.L (779405): clathrin light chain A L homeolog [K04644]

## Compounds on the reference map, across all species
ATP; ADP; D-Mannose; D-Mannose 6-phosphate

## Related pathways
- Other glycan degradation; Glycosaminoglycan degradation; SNARE interactions in vesicular transport; Autophagy - animal; Endocytosis

## References
- Eskelinen EL et al. At the acidic edge: emerging functions for lysosomal membrane proteins. Trends Cell Biol 13:137-45 (2003) doi:10.1016/S0962-8924(03)00005-9
- Neufeld EF. Lysosomal storage diseases. Annu Rev Biochem 60:257-80 (1991) PMID:1883197
- von Figura K and Hasilik A. Lysosomal enzymes and their receptors. Annu Rev Biochem 55:167-93 (1986) PMID:2943218
- Janvier K and Bonifacino JS. Role of the endocytic machinery in the sorting of lysosome-associated membrane proteins. Mol Biol Cell 16:4231-42 (2005) doi:10.1091/mbc.E05-03-0213
- Vergarajauregui S and Puertollano R. Mucolipidosis type IV: the importance of functional lysosomes for efficient autophagy. Autophagy 4:832-4 (2008) doi:10.4161/auto.6567
- Jaskolka MC et al. RAVE and Rabconnectin-3 Complexes as Signal Dependent Regulators of Organelle Acidification. Front Cell Dev Biol 9:698190 (2021) doi:10.3389/fcell.2021.698190
- Majdoul S and Compton AA. Lessons in self-defence: inhibition of virus entry by intrinsic immunity. Nat Rev Immunol 22:339-352 (2022) doi:10.1038/s41577-021-00626-8
